Gluconeogenesis in Labilithrix luteola

Class: Carbohydrate biosynthesis. Proteins placed by automatic annotation (unreviewed entries).

Member: phosphoenolpyruvate carboxykinase (GTP) (EC 4.1.1.32). Genes: pckG (AKJ09_06204, A0A0K1Q178), pckG (AKJ09_09348, A0A0K1QBA2)
  oxaloacetate + GTP = phosphoenolpyruvate + GDP + CO2 [RHEA:10388]
Member: glucose-6-phosphate isomerase (EC 5.3.1.9). Genes: pgi (AKJ09_08603, A0A0K1Q941)
  alpha-D-glucose 6-phosphate = beta-D-fructose 6-phosphate [RHEA:11816]
Member: triose-phosphate isomerase (EC 5.3.1.1). Genes: tpiA (AKJ09_07476, A0A0K1Q505)
  D-glyceraldehyde 3-phosphate = dihydroxyacetone phosphate [RHEA:18585]
